Organism: Zea mays
Source: MapMan bin assignment (MapMan store resource 537)

Genes assigned to this bin (3):
- LOC100276610 (Protein CHLORORESPIRATORY REDUCTION 7 chloroplastic)
- LOC103651179 (uncharacterized LOC103651179)
- Zm00001d043379

MapMan bin: Photosynthesis > photophosphorylation > chlororespiration > NADH dehydrogenase-like (NDH) complex > assembly and maintenance > assembly factor (CRR7)
Identifier: 1.1.8.1.6.6
Parent bin: Photosynthesis > photophosphorylation > chlororespiration > NADH dehydrogenase-like (NDH) complex > assembly and maintenance
